One subsystem of EMBL GEMs Thiorhodococcus drewsii AZ1, a genome-scale metabolic model of Thiorhodococcus drewsii AZ1: 3 reactions and 2 genes.
The model file names no subsystems; reactions are grouped by the subsystem or pathway that their identifiers have in BiGG, VMH, KEGG or MetaCyc, so a group may be only a fragment of its pathway.

- L-Homoserine + NAD+ <-> L-Aspartate 4-semialdehyde + H+ + NADH in the cytosol. HSDx (EC 1.1.1.3), encoded by WP_007040570.1.
- L-Allo-threonine -> Acetaldehyde + Glycine in the cytosol. L-allo-Threonine Aldolase (EC 4.1.2.5), encoded by WP_007042624.1.
- L-Threonine -> Acetaldehyde + Glycine in the cytosol. Threonine aldolase (EC 4.1.2.5), encoded by WP_007042624.1.

Genes: WP_007040570.1, WP_007042624.1

Subsystem: Glycine, serine, alanine, and threonine metabolism